16bestgem Nannochloropsis gaditana: gondoate biosynthesis (anaerobic)
Organism: Microchloropsis gaditana
4 reactions and 20 genes.

1. RXN-16629
   a malonyl-[acp] + H+ + an oleoyl-[acp] -> an (11Z)-3-oxo-icos-11-enoyl-[acp] + a soluble [acyl-carrier protein] + CO2  (cytosol)
   Genes: (Naga_100002g173) or (Naga_100004g8) or (Naga_102202g1 and Naga_100124g1) or (Naga_100093g2) or (Naga_101877g1)

2. RXN-16630
   an (11Z)-3-oxo-icos-11-enoyl-[acp] + NADPH + H+ -> a (3R,11Z)-3-hydroxy-icos-11-enoyl-[acp] + NADP+  (cytosol)
   Genes: (Naga_101735g1) or (Naga_101243g1) or (Naga_100037g12) or (Naga_100966g2) or (Naga_102434g1) or (Naga_100966g2 and Naga_101243g1) or (Naga_100034g21)

3. RXN-16631
   a (3R,11Z)-3-hydroxy-icos-11-enoyl-[acp] -> a (2E,11Z)-icosa-2,11-dienoyl-[acp] + H2O  (cytosol)
   Genes: Naga_100113g7

4. RXN-16632
   a (2E,11Z)-icosa-2,11-dienoyl-[acp] + NADH + H+ -> a gondoyl-[acp] + NAD+  (cytosol)
   Genes: (Naga_100016g22) or (Naga_101525g2 and Naga_101053g1) or (Naga_100031g35) or (Naga_100485g3) or (Naga_101053g1) or (Naga_100001g171) or (Naga_100238g1)

Genes: Naga_100002g173, Naga_100004g8, Naga_102202g1, Naga_100124g1, Naga_100093g2, Naga_101877g1, Naga_101735g1, Naga_101243g1, Naga_100037g12, Naga_100966g2, Naga_102434g1, Naga_100034g21, Naga_100113g7, Naga_100016g22, Naga_101525g2, Naga_101053g1, Naga_100031g35, Naga_100485g3, Naga_100001g171, Naga_100238g1